Organism: Runella aurantiaca. Proteins placed by automatic annotation (unreviewed entries).

Sub-pathway: CMP-3-deoxy-D-manno-octulosonate from 3-deoxy-D-manno-octulosonate and CTP
Step 1 of 1: 3-deoxy-manno-octulosonate cytidylyltransferase (EC 2.7.7.38). Genes: kdsB (DVG78_13125, A0A369I9F9)
  3-deoxy-alpha-D-manno-oct-2-ulosonate + CTP = CMP-3-deoxy-beta-D-manno-octulosonate + diphosphate [RHEA:23448]

Pathway: CMP-3-deoxy-D-manno-octulosonate biosynthesis (nucleotide-sugar biosynthesis) in Runella aurantiaca.
